Ubiquinone and other terpenoid-quinone biosynthesis - Cyanobium sp. NIES-981
KEGG pathway cyi00130
Organism: Cyanobium sp. NIES-981 (Prokaryotes > Bacteria > Cyanobacteriota > Cyanobium)
Projected from a reference pathway through KEGG orthologs, so not all of it need apply to this organism.
Class: Metabolism > Metabolism of cofactors and vitamins

Ubiquinone (UQ), also called coenzyme Q, and plastoquinone (PQ) are electron carriers in oxidative phosphorylation and photosynthesis, respectively. The quinoid nucleus of ubiquinone is derived from the shikimate pathway; 4-hydroxybenzoate is directly formed from chorismate in bacteria, while it can be formed from either chorismate or tyrosine in yeast. The following biosynthesis of terpenoid moiety involves reactions of prenylation, decarboxylation, and three hydroxylations alternating with three methylations. The order of these reactions are somewhat different between bacteria and yeast. Phylloquinone (vitamin K1), menaquinone (vitamin K2), and tocopherol (vitamin E) are fat-soluble vitamins. Phylloquinone is a compound present in all photosynthetic plants serving as a cofactor for photosystem I-mediated electron transport. Menaquinone is an obligatory component of the electron-transfer pathway in bacteria.

Phylloquinone biosynthesis, chorismate (+ phytyl-PP) => phylloquinol (module M00932, partly present)
Step 1: Chorismate <=> Isochorismate (R01717, EC 5.4.4.2). Catalysed by menaquinone-specific isochorismate synthase: CBM981_3221.
Step 2: Isochorismate => 2-Succinyl-5-enolpyruvyl-6-hydroxy-3-cyclohexene-1-carboxylate. Isochorismate + 2-Oxoglutarate <=> 2-Succinyl-5-enolpyruvyl-6-hydroxy-3-cyclohexene-1-carboxylate + CO2 (R08165, EC 2.2.1.9). Catalysed by 2-succinyl-5-enolpyruvyl-6-hydroxy-3-cyclohexene-1-carboxylate synthase: menD (CBM981_0730).
Step 3: 2-Succinyl-5-enolpyruvyl-6-hydroxy-3-cyclohexene-1-carboxylate => (1R,6R)-6-Hydroxy-2-succinylcyclohexa-2,4-diene-1-carboxylate. Reaction R08166. No gene is listed for this step.
Step 4: (1R,6R)-6-Hydroxy-2-succinylcyclohexa-2,4-diene-1-carboxylate => 2-Succinylbenzoate. 2-Succinylbenzoate + H2O <=> (1R,6R)-6-Hydroxy-2-succinylcyclohexa-2,4-diene-1-carboxylate (R04031, EC 4.2.1.113). Catalysed by o-succinylbenzoate synthase: CBM981_3219.
Step 5: 2-Succinylbenzoate => 2-Succinylbenzoyl-CoA. ATP + 2-Succinylbenzoate + CoA <=> AMP + Diphosphate + 2-Succinylbenzoyl-CoA (R04030, EC 6.2.1.26). Catalysed by o-succinylbenzoate---CoA ligase: menE (CBM981_3218).
Step 6: 2-Succinylbenzoyl-CoA <=> 1,4-Dihydroxy-2-naphthoyl-CoA. 2-Succinylbenzoyl-CoA <=> 1,4-Dihydroxy-2-naphthoyl-CoA + H2O (R07263, EC 4.1.3.36). Catalysed by naphthoate synthase: menB (CBM981_0729).
Step 7: 1,4-Dihydroxy-2-naphthoyl-CoA => 1,4-Dihydroxy-2-naphthoate. 1,4-Dihydroxy-2-naphthoyl-CoA + H2O <=> 1,4-Dihydroxy-2-naphthoate + CoA (R07262, EC 3.1.2.28). Catalysed by 1,4-dihydroxy-2-naphthoyl-CoA hydrolase: CBM981_3215.
Step 8: 1,4-Dihydroxy-2-naphthoate => 2-Carboxy-1,4-naphthoquinone. Reaction R12254. No gene is listed for this step.
Step 9: 2-Carboxy-1,4-naphthoquinone + Phytyl diphosphate => 2-Phytyl-1,4-naphthoquinone. Phytyl diphosphate + 2-Carboxy-1,4-naphthoquinone <=> 2-Phytyl-1,4-naphthoquinone + Diphosphate + CO2 (R12255, EC 2.5.1.130). Catalysed by 2-carboxy-1,4-naphthoquinone phytyltransferase: menA (CBM981_3220).
Step 10: 2-Phytyl-1,4-naphthoquinone => Demethylphylloquinol. 2-Phytyl-1,4-naphthoquinone + NADPH + H+ <=> Demethylphylloquinol + NADP+ (R11061, EC 1.6.5.12). Catalysed by demethylphylloquinone reductase: CBM981_3061.
Step 11: Demethylphylloquinol => Phylloquinol. Demethylphylloquinol + S-Adenosyl-L-methionine <=> Phylloquinol + S-Adenosyl-L-homocysteine (R04994, EC 2.1.1.329). Catalysed by demethylphylloquinol methyltransferase: ubiE (CBM981_1477).

Further reactions
  2-Methyl-6-phytylquinol => 2,3-Dimethyl-5-phytylquinol. 2-Methyl-6-phytylquinol + S-Adenosyl-L-methionine <=> 2,3-Dimethyl-5-phytylquinol + S-Adenosyl-L-homocysteine (R07501, EC 2.1.1.295). Catalysed by MPBQ/MSBQ methyltransferase: CBM981_1908.
  6-Geranylgeranyl-2-methylbenzene-1,4-diol => 6-Geranylgeranyl-2,3-dimethylbenzene-1,4-diol. S-Adenosyl-L-methionine + 6-Geranylgeranyl-2-methylbenzene-1,4-diol <=> S-Adenosyl-L-homocysteine + 6-Geranylgeranyl-2,3-dimethylbenzene-1,4-diol (R10710, EC 2.1.1.295). Catalysed by MPBQ/MSBQ methyltransferase: CBM981_1908.
  4-Hydroxybenzoate + all-trans-Polyprenyl diphosphate => 4-Hydroxy-3-polyprenylbenzoate. all-trans-Polyprenyl diphosphate + 4-Hydroxybenzoate <=> 4-Hydroxy-3-polyprenylbenzoate + Diphosphate (R05000, EC 2.5.1.39). Catalysed by 4-hydroxybenzoate polyprenyltransferase: CBM981_1282.
  Chorismate <=> 4-Hydroxybenzoate. 4-Hydroxybenzoate + Pyruvate <=> Chorismate (R01302, EC 4.1.3.40). Catalysed by chorismate lyase: CBM981_2135.
  4-Hydroxy-3-polyprenylbenzoate => 2-Polyprenylphenol. 2-Polyprenylphenol + CO2 <=> 4-Hydroxy-3-polyprenylbenzoate (R04985, EC 4.1.1.98). Catalysed by 4-hydroxy-3-polyprenylbenzoate decarboxylase: CBM981_0720; flavin prenyltransferase: CBM981_0234.
  2-Polyprenyl-6-methoxyphenol => 2-Methoxy-6-all-trans-polyprenyl-1,4-benzoquinol. 2-Polyprenyl-6-methoxyphenol + Oxygen <=> 2-Methoxy-6-all-trans-polyprenyl-1,4-benzoquinol + H2O (R12658, EC 1.14.13.-). Catalysed by 2-octaprenyl-6-methoxyphenol hydroxylase: visC (CBM981_1088).
  2-Methyl-6-solanyl-1,4-benzoquinol => Plastoquinol-9. S-Adenosyl-L-methionine + 2-Methyl-6-solanyl-1,4-benzoquinol <=> S-Adenosyl-L-homocysteine + Plastoquinol-9 (R10709, EC 2.1.1.295). Catalysed by MPBQ/MSBQ methyltransferase: CBM981_1908.
  2-Polyprenyl-6-methoxyphenol + Oxygen <=> 2-Polyprenyl-6-methoxy-1,4-benzoquinone + H2O (R08773, EC 1.14.13.-). Catalysed by 2-octaprenyl-6-methoxyphenol hydroxylase: visC.
